Organism: Marinobacter adhaerens. Proteins placed by automatic annotation (unreviewed entries).

Member: 6-carboxytetrahydropterin synthase (EC 4.1.2.50). Genes: HLV39_08725 (A0A851HQ37)
  7,8-dihydroneopterin 3'-triphosphate + H2O = 6-carboxy-5,6,7,8-tetrahydropterin + triphosphate + acetaldehyde + 2 H(+) [RHEA:27966]
Member: 7-carboxy-7-deazaguanine synthase (EC 4.3.99.3). Genes: queE (HLV39_11115, A0A851HXQ6)
  6-carboxy-5,6,7,8-tetrahydropterin + H(+) = 7-carboxy-7-carbaguanine + NH4(+) [RHEA:27974]
Member: 7-cyano-7-deazaguanine synthase (EC 6.3.4.20). Genes: queC (HLV39_11120, A0A851HSR4)
  7-carboxy-7-carbaguanine + NH4(+) + 2 ATP = 7-cyano-7-carbaguanine + 2 AMP + 2 diphosphate + 2 H(+) [RHEA:27982]

Pathway: 7-cyano-7-deazaguanine biosynthesis (purine metabolism) in Marinobacter adhaerens.
